Organism: Macrococcus epidermidis. Proteins placed by automatic annotation (unreviewed entries).

Sub-pathway: D-glyceraldehyde 3-phosphate and glycerone phosphate from D-tagatose 6-phosphate
Step 1 of 2: tagatose-6-phosphate kinase (EC 2.7.1.144). Genes: lacC (BHU61_09430, A0A327ZQB4), pfkB (BHU61_01115, A0A327ZVI7)
  D-tagatofuranose 6-phosphate + ATP = D-tagatofuranose 1,6-bisphosphate + ADP + H(+) [RHEA:12420]
Step 2 of 2: tagatose-bisphosphate aldolase (EC 4.1.2.40). Genes: lacD (BHU61_09435, A0A327ZQD7)
  D-tagatofuranose 1,6-bisphosphate = D-glyceraldehyde 3-phosphate + dihydroxyacetone phosphate [RHEA:22948]

Pathway: D-tagatose 6-phosphate degradation (carbohydrate metabolism) in Macrococcus epidermidis.
